# Vesicle trafficking > target membrane tethering > DSL1 (Depends-on-SLY1) complex > MAG2 component

Organism: Ostreococcus lucimarinus
Source: MapMan bin assignment (Mercator4 X4, Ensembl Plants 39)

Genes assigned to this bin (1):
- Y (predicted protein)

Identifier: 22.7.5.1
Parent bin: Vesicle trafficking > target membrane tethering > DSL1 (Depends-on-SLY1) complex
